Pathway: Lysosome - Terriglobus saanensis
KEGG pathway tsa04142
Organism: Terriglobus saanensis (Prokaryotes > Bacteria > Acidobacteriota > Terriglobus)
Genes are placed on KEGG's reference pathway by orthology. The organism may not use every step.
Class: Cellular Processes > Transport and catabolism

Genes:
- AciPR4_1246: protein of unknown function DUF323 [K13444; EC 1.8.3.7]
- AciPR4_0854: protein of unknown function DUF1211 [K24915]
- AciPR4_2890: protein of unknown function DUF1211 [K24915]
- AciPR4_1330: Glucan endo-1,6-beta-glucosidase [K01201; EC 3.2.1.45]
- AciPR4_1553: Alpha-N-acetylglucosaminidase [K01205; EC 3.2.1.50]
- AciPR4_3511: Beta-glucuronidase [K01195; EC 3.2.1.31]
- AciPR4_1647: coagulation factor 5/8 type domain protein [K01206; EC 3.2.1.51]
- AciPR4_1796: glycoside hydrolase family 29 (alpha-L-fucosidase) [K01206; EC 3.2.1.51]
- AciPR4_2656: coagulation factor 5/8 type domain protein [K01206; EC 3.2.1.51]
- AciPR4_2657: glycoside hydrolase family 29 (alpha-L-fucosidase) [K01206; EC 3.2.1.51]
- AciPR4_3782: glycoside hydrolase family 29 (alpha-L-fucosidase) [K01206; EC 3.2.1.51]
- AciPR4_3824: glycoside hydrolase family 29 (alpha-L-fucosidase) [K01206; EC 3.2.1.51]
- AciPR4_0345: Beta-N-acetylhexosaminidase [K12373; EC 3.2.1.52]
- AciPR4_1440: Beta-N-acetylhexosaminidase [K12373; EC 3.2.1.52]
- AciPR4_1683: Glycoside hydrolase, family 20, catalytic core [K12373; EC 3.2.1.52]
- AciPR4_1589: sulfatase [K01565; EC 3.10.1.1]
- AciPR4_2229: metallophosphoesterase [K14379; EC 3.1.3.2]
- AciPR4_2791: peptidase T2 asparaginase 2 [K01444; EC 3.5.1.26]
